7962 (GEMsforTrophicLevels): Fructose and mannose metabolism
Organism: Cyprinus carpio
22 reactions and 73 genes.

1. HMR_0454, EC 2.7.1.28
   ATP + glyceraldehyde -> ADP + GAP + H+  (cytosol)
   Evidence: PMID 12125098

2. HMR_4315, EC 1.1.1.14
   D-glucitol + NAD+ <-> fructose + H+ + NADH  (cytosol)
   Genes: sord

3. HMR_4310, EC 2.7.1.3
   ATP + fructose -> ADP + fructose-1-phosphate + H+  (cytosol)
   Genes: ENSCCRG00000044397 or ENSCCRG00000047171
   Evidence: PMID 2996495, 7833921

4. HMR_4318, EC 2.7.1.-
   ATP + fructose -> ADP + fructose-3-phosphate + H+  (cytosol)
   Genes: LOC109048609 or ENSCCRG00000017524 or LOC109103851 or ENSCCRG00000021813 or ENSCCRG00000030593 or ENSCCRG00000032270

5. HMR_4319, EC 2.7.1.1
   ATP + fructose -> ADP + fructose-6-phosphate + H+  (cytosol)
   Genes: hk2 or ENSCCRG00000029908 or LOC109082155
   Evidence: PMID 16906315, 7061426, 7150652, 8717435

6. HMR_4297, EC 2.7.1.105
   ATP + fructose-6-phosphate -> ADP + fructose-2,6-bisphosphate + H+  (cytosol)
   Genes: ENSCCRG00000002058 or ENSCCRG00000008720 or ENSCCRG00000013593 or ENSCCRG00000016185 or ENSCCRG00000018570 or ENSCCRG00000021037 or ENSCCRG00000027135 or ENSCCRG00000028915 or LOC109091540 or ENSCCRG00000041068 or ENSCCRG00000043523 or ENSCCRG00000044151 or ENSCCRG00000047867
   Evidence: PMID 7506254, 7688733

7. HMR_4706, EC 3.1.3.46, 3.1.3.11
   fructose-2,6-bisphosphate + H2O -> fructose-6-phosphate + Pi  (cytosol)
   Genes: LOC109097195 or ENSCCRG00000002058 or ENSCCRG00000003927 or ENSCCRG00000005196 or ENSCCRG00000005203 or ENSCCRG00000008092 or ENSCCRG00000008720 or ENSCCRG00000013593 or LOC109098121 or ENSCCRG00000016185 or ENSCCRG00000018570 or ENSCCRG00000020191 or ENSCCRG00000020224 or ENSCCRG00000021037 or ENSCCRG00000027135 or ENSCCRG00000028915 or ENSCCRG00000031648 or LOC109091540 or ENSCCRG00000040821 or ENSCCRG00000041068 or ENSCCRG00000043523 or ENSCCRG00000044151 or ENSCCRG00000047867 or ENSCCRG00000049960
   Evidence: PMID 11245921, 12379646, 15170386, 15581487, 16316985, 2837207

8. HMR_4316, EC 1.1.1.21
   D-glucitol + NADP+ <-> glucose + H+ + NADPH  (cytosol)
   Genes: ENSCCRG00000001707 or ENSCCRG00000016111 or ENSCCRG00000048209

9. Aldehyde Reductase (RE1342C), EC 1.1.1.21
   D-glucitol + NAD+ <-> glucose + H+ + NADH  (cytosol)
   Evidence: PMID 9537432

10. HMR_4317, EC 2.7.1.-
   ATP + D-glucitol -> ADP + H+ + sorbitol-3-phosphate  (cytosol)
   Genes: LOC109048609 or ENSCCRG00000017524 or LOC109103851 or ENSCCRG00000021813 or ENSCCRG00000030593 or ENSCCRG00000032270
   Evidence: PMID 2211634

11. HMR_4356, EC 4.1.2.13
   DHAP + glyceraldehyde -> fructose-1-phosphate  (cytosol)
   Genes: ENSCCRG00000011569 or ENSCCRG00000012318 or ENSCCRG00000014654 or ENSCCRG00000017547 or ENSCCRG00000021052 or ENSCCRG00000022272 or LOC122133997 or ENSCCRG00000047119
   Evidence: PMID 5114731, 5655259, 6054986

12. HMR_4402, EC 2.7.1.52
   6-deoxy-L-galactose + ATP <-> ADP + H+ + L-fucose-1-phosphate  (cytosol)
   Genes: ENSCCRG00000010884
   Evidence: PMID 12056818, 12413479

13. HMR_4401, EC 2.7.7.30
   GDP-L-fucose + PPi <-> GTP + H+ + L-fucose-1-phosphate  (cytosol)
   Genes: ENSCCRG00000047606 or ENSCCRG00000047917
   Evidence: PMID 5646162, 6251080

14. HMR_4403, EC 5.3.1.25
   6-deoxy-L-galactose -> L-fuculose  (cytosol)
   Evidence: PMID 457669, 5050937

15. HMR_4490, EC 2.7.1.1
   ATP + mannose -> ADP + H+ + mannose-6-phosphate  (cytosol)
   Genes: hk2 or ENSCCRG00000029908 or LOC109082155
   Evidence: PMID 16906315, 7061426, 7150652, 8717435

16. HMR_4385, EC 5.4.2.8
   mannose-6-phosphate -> mannose-1-phosphate  (cytosol)
   Genes: ENSCCRG00000001130 or ENSCCRG00000001151 or ENSCCRG00000013087 or ENSCCRG00000013093 or LOC109074882 or ENSCCRG00000025319 or LOC109057254 or ENSCCRG00000043855
   Evidence: PMID 10593562, 12889654, 15361947

17. HMR_4320, EC 2.7.1.-
   ATP + mannose-1-phosphate -> ADP + D-mannose-1,6-bisphosphate + H+  (cytosol)
   Genes: LOC109048609 or ENSCCRG00000017524 or LOC109103851 or ENSCCRG00000021813 or ENSCCRG00000030593 or ENSCCRG00000032270
   Evidence: PMID 10085245

18. HMR_4386, EC 2.7.7.22, 2.7.7.13
   GDP + H+ + mannose-1-phosphate -> GDP-mannose + Pi  (cytosol)
   Genes: ENSCCRG00000001337 or ENSCCRG00000001352 or gmppaa or ENSCCRG00000009347 or ENSCCRG00000021216 or ENSCCRG00000022742 or ENSCCRG00000025877 or ENSCCRG00000028340 or ENSCCRG00000037182 or ENSCCRG00000042646 or ENSCCRG00000047936
   Evidence: PMID 13876695

19. HMR_4399, EC 4.2.1.47
   GDP-mannose -> GDP-4-dehydro-6-deoxy-D-mannose + H2O  (cytosol)
   Genes: ENSCCRG00000007580
   Evidence: PMID 9893952

20. HMR_4400, EC 1.1.1.271
   GDP-4-dehydro-6-deoxy-D-mannose + H+ + NADH -> GDP-L-fucose + NAD+  (cytosol)
   Genes: ENSCCRG00000005601 or ENSCCRG00000005640 or ENSCCRG00000028533
   Evidence: PMID 10410995, 2428310, 9603974

21. HMR_8768, EC 1.1.1.271
   GDP-4-dehydro-6-deoxy-D-mannose + H+ + NADPH -> GDP-L-fucose + NADP+  (cytosol)
   Genes: ENSCCRG00000005601 or ENSCCRG00000005640 or ENSCCRG00000028533

22. HMR_4387, EC 2.7.7.13
   GTP + H+ + mannose-1-phosphate -> GDP-mannose + PPi  (cytosol)
   Genes: ENSCCRG00000001352 or gmppaa or ENSCCRG00000009347 or ENSCCRG00000022742 or ENSCCRG00000025877 or ENSCCRG00000028340 or ENSCCRG00000037182 or ENSCCRG00000042646 or ENSCCRG00000047936
   Evidence: PMID 10025667, 8549746, 9451026

Genes: ENSCCRG00000002058, ENSCCRG00000008720, ENSCCRG00000013593, ENSCCRG00000016185, ENSCCRG00000018570, ENSCCRG00000021037, ENSCCRG00000027135, ENSCCRG00000028915, LOC109091540, ENSCCRG00000041068, ENSCCRG00000043523, ENSCCRG00000044151, ENSCCRG00000047867, ENSCCRG00000044397, ENSCCRG00000047171, sord, ENSCCRG00000001707, ENSCCRG00000016111, ENSCCRG00000048209, LOC109048609, ENSCCRG00000017524, LOC109103851, ENSCCRG00000021813, ENSCCRG00000030593, ENSCCRG00000032270, hk2, ENSCCRG00000029908, LOC109082155, ENSCCRG00000011569, ENSCCRG00000012318, ENSCCRG00000014654, ENSCCRG00000017547, ENSCCRG00000021052, ENSCCRG00000022272, LOC122133997, ENSCCRG00000047119, ENSCCRG00000001130, ENSCCRG00000001151, ENSCCRG00000013087, ENSCCRG00000013093, LOC109074882, ENSCCRG00000025319, LOC109057254, ENSCCRG00000043855, ENSCCRG00000001337, ENSCCRG00000001352, gmppaa, ENSCCRG00000009347, ENSCCRG00000021216, ENSCCRG00000022742, ENSCCRG00000025877, ENSCCRG00000028340, ENSCCRG00000037182, ENSCCRG00000042646, ENSCCRG00000047936, ENSCCRG00000007580, ENSCCRG00000005601, ENSCCRG00000005640, ENSCCRG00000028533, ENSCCRG00000047606, ENSCCRG00000047917, ENSCCRG00000010884, LOC109097195, ENSCCRG00000003927, ENSCCRG00000005196, ENSCCRG00000005203, ENSCCRG00000008092, LOC109098121, ENSCCRG00000020191, ENSCCRG00000020224, ENSCCRG00000031648, ENSCCRG00000040821, ENSCCRG00000049960